Carbohydrate metabolism > plastidial glycolysis > enolase
Zostera marina, MapMan bin assignment (PLAZA 5.0)

Identifier: 3.12.7
Parent bin: Carbohydrate metabolism > plastidial glycolysis

Genes assigned to this bin (1):
- Zosma03g16760
